Terpenoid backbone biosynthesis in Desulfovibrionaceae bacterium CIM:MAG 900 (metagenomic species pangenome msp_0226)
Subsystem of Gut microbiome atlas model msp_0226, a genome-scale metabolic model of Desulfovibrionaceae bacterium CIM:MAG 900 (metagenomic species pangenome msp_0226). It holds 17 reactions.
The model file names no subsystems; reactions are grouped by the subsystem or pathway that their identifiers have in BiGG, VMH, KEGG or MetaCyc, so a group may be only a fragment of its pathway.

- 2 NAD + CoA + Mevalonic acid <=> 2 NADH + 2 H+ + HMG-CoA in the cytosol. (R)-Mevalonate:NAD+ oxidoreductase (CoA-acetylating) (EC 1.1.1.88), no gene assigned.
- ATP + 5-phosphomevalonate <=> ADP + 5-diphosphomevalonate in the cytosol. ATP:(R)-5-phosphomevalonate phosphotransferase (EC 2.7.4.2), no gene assigned.
- ATP + 5-diphosphomevalonate => ADP + Phosphate + CO2 + Isopentenyldiphosphate in the cytosol. ATP:(R)-5-diphosphomevalonate carboxy-lyase (dehydrating) (EC 4.1.1.33), no gene assigned.
- Isopentenyldiphosphate <=> DMAPP in the cytosol. Isopentenyl-diphosphate delta3-delta2-isomerase (EC 5.3.3.2), no gene assigned.
- Isopentenyldiphosphate + DMAPP => PPi + Geranyldiphosphate in the cytosol. Dimethylallyl-diphosphate:isopentenyl-diphosphate (EC 2.5.1.1, 2.5.1.10, 2.5.1.29), no gene assigned.
- Isopentenyldiphosphate + Geranyldiphosphate => PPi + Farnesyldiphosphate in the cytosol. Geranyl-diphosphate:isopentenyl-diphosphate geranyltrans-transferase (EC 2.5.1.1, 2.5.1.10, 2.5.1.29), no gene assigned.
- Isopentenyldiphosphate + Farnesyldiphosphate => PPi + Geranylgeranyl diphosphate in the cytosol. trans,trans-Farnesyl-diphosphate:isopentenyl-diphosphate (EC 2.5.1.29), no gene assigned.
- 3 NADPH + 3 H+ + Geranylgeranyl diphosphate => 3 NADP + Phytyl diphosphate in the cytosol. rxn01487 (EC 1.3.1.83), no gene assigned.
- 7 Isopentenyldiphosphate + Farnesyldiphosphate => 7 PPi + all trans Decaprenyl diphosphate in the cytosol. decaprenyl synthase (EC 2.5.1.91), no gene assigned.
- 7 Isopentenyldiphosphate + trans,trans,cis-Geranylgeranyl diphosphate => 7 PPi + Bactoprenyl diphosphate in the cytosol. di-trans,poly-cis-Decaprenyl-diphosphate:isopentenyl-diphosphate (EC 2.5.1.31), no gene assigned.
- CTP + 2-C-methyl-D-erythritol4-phosphate <=> PPi + 4--cytidine5-diphospho-2-C-methyl-D-erythritol in the cytosol. CTP: 2-C-Methyl-D-erythritol 4-phosphate cytidylyltransferase (EC 2.7.7.60), no gene assigned.
- ATP + 4--cytidine5-diphospho-2-C-methyl-D-erythritol <=> ADP + 2-phospho-4--cytidine5-diphospho-2-C-methyl-D-erythritol in the cytosol. ATP: 4-(Cytidine 5'-diphospho)-2-C-methyl-D-erythritol (EC 2.7.1.148), no gene assigned.
- CMP + 2-C-methyl-D-erythritol2-4-cyclodiphosphate => 2-phospho-4--cytidine5-diphospho-2-C-methyl-D-erythritol in the cytosol. 2-Phospho-4-(cytidine 5'-diphospho)-2-C-methyl-D-erythritol (EC 4.6.1.12), no gene assigned.
- NADP + 2-C-methyl-D-erythritol4-phosphate <=> NADPH + H+ + 1-deoxy-D-xylulose5-phosphate in the cytosol. 1-Deoxy-D-xylulose-5-phosphate isomeroreductase (EC 1.1.1.267), no gene assigned.
- 2-C-methyl-D-erythritol2-4-cyclodiphosphate + 2 Reducedferredoxin <=> H2O + 1-Hydroxy-2-methyl-2-butenyl 4-diphosphate + 2 Oxidizedferredoxin in the cytosol. (E)-4-hydroxy-3-methylbut-2-en-1-yl-diphosphate:oxidized ferredoxinoxidoreductase (hydrating) (EC 1.17.7.1), no gene assigned.
- NADPH + H+ + 1-Hydroxy-2-methyl-2-butenyl 4-diphosphate => H2O + NADP + Isopentenyldiphosphate in the cytosol. isopentenyl-diphosphate:NAD(P)+ oxidoreductase (EC 1.17.1.2), no gene assigned.
- NADH + H+ + 1-Hydroxy-2-methyl-2-butenyl 4-diphosphate => H2O + NAD + DMAPP in the cytosol. 1-hydroxy-2-methyl-2-(E)-butenyl 4-diphosphate reductase (dmpp) (EC 1.17.1.2), no gene assigned.